Organism: Shimia gijangensis. Proteins placed by automatic annotation (unreviewed entries).

Sub-pathway: L-glutamate 5-semialdehyde from L-glutamate
Step 1 of 2: glutamate 5-kinase (EC 2.7.2.11). Genes: proB (SAMN05444000_1289, A0A1M6S7P1)
  L-glutamate + ATP = L-glutamyl 5-phosphate + ADP [RHEA:14877]
Step 2 of 2: glutamate-5-semialdehyde dehydrogenase (EC 1.2.1.41). Genes: proA (SAMN05444000_1288, A0A1M6S7K6)
  L-glutamate 5-semialdehyde + phosphate + NADP(+) = L-glutamyl 5-phosphate + NADPH + H(+) [RHEA:19541]

Sub-pathway: L-proline from L-glutamate 5-semialdehyde
Step 1 of 1: pyrroline-5-carboxylate reductase (EC 1.5.1.2). Genes: proC (SAMN05444000_102166, A0A1M6CWH8)
  L-proline + NAD(+) = (S)-1-pyrroline-5-carboxylate + NADH + 2 H(+) [RHEA:14105]
  L-proline + NADP(+) = (S)-1-pyrroline-5-carboxylate + NADPH + 2 H(+) [RHEA:14109]

Pathway: L-proline biosynthesis (amino-acid biosynthesis) in Shimia gijangensis.
